cytokinins 9-N-glucoside biosynthesis

Organism: Capsella grandiflora
Source: CgrandifloraCyc enzyme list, placed on PMN pathways by enzyme name (computationally predicted pathway/genome database)

Identifier: PWY-2901
Pathway class: Cytokinin Biosynthesis; Metabolic Clusters
Evidence in the reference record: experimental
References: PMID 15342621

Summary (from the reference record of this pathway):
Several types of cytokinins conjugation exist which render cytokinins inactive. When plants are subjected to high levels of cytokinin application, high levels of N-glucosides are detected. In contrast to the O-glucosides, the 7-N- and 9-N-glucosides are resistant to glucosidases, and this feature, together with their accimilation in the plant, has led to the suggestion that N-glucosylation is involved in detoxification [PMID 15342621].

Reaction steps:
1. UDP-α-D-glucose + cis-zeatin => H+ + cis-zeatin-9-N-glucoside + UDP (EC 2.4.1; RXN-4734)
   enzyme: cis-zeatin UDP glycosyltransferase, encoded by Cagra.0003s0015, Cagra.0003s0017, Cagra.1655s0035, Cagra.2117s0074
2. UDP-α-D-glucose + kinetin => H+ + kinetin-9-N-glucoside + UDP (EC 2.4.1; RXN-4732)
   enzyme: kinetin UDP glycosyltransferase, encoded by Cagra.0003s0015, Cagra.0003s0017, Cagra.1655s0035, Cagra.2117s0074
3. UDP-α-D-glucose + benzyladenine => H+ + benzyladenine-9-N-glucoside + UDP (EC 2.4.1; RXN-4730)
   enzyme: benzyladenine UDP glycosyltransferase, encoded by Cagra.0003s0015, Cagra.0003s0017, Cagra.1655s0035, Cagra.2117s0074
4. UDP-α-D-glucose + N6-dimethylallyladenine => H+ + isopentenyladenine-9-N-glucoside + UDP (EC 2.4.1; RXN-4728)
   enzyme: isopentenyladenine UDP glycosyltransferase, encoded by Cagra.0003s0015, Cagra.0003s0017, Cagra.1655s0035, Cagra.2117s0074
5. UDP-α-D-glucose + dihydrozeatin => H+ + dihydrozeatin-9-N-glucoside + UDP (EC 2.4.1; RXN-4725)
   enzyme: dihydrozeatin UDP glycosyltransferase, encoded by Cagra.0003s0015, Cagra.0003s0017, Cagra.1655s0035, Cagra.2117s0074
6. UDP-α-D-glucose + trans-zeatin => H+ + trans-zeatin-9-N-glucoside + UDP (EC 2.4.1; RXN-4722)
   enzyme: trans-zeatin UDP glycosyltransferase, encoded by Cagra.0003s0015, Cagra.0003s0017, Cagra.1655s0035, Cagra.2117s0074

Genes (4): Cagra.0003s0015, Cagra.0003s0017, Cagra.1655s0035, Cagra.2117s0074
